Aromatic Acid Breakdown in Caballeronia glebae
Subsystem of EMBL GEMs Caballeronia glebae, a genome-scale metabolic model of Caballeronia glebae. It holds 3 reactions and 6 genes.
The model file names no subsystems; reactions are grouped by the subsystem or pathway that their identifiers have in BiGG, VMH, KEGG or MetaCyc, so a group may be only a fragment of its pathway.

1. HPA permease (3HOXPACt2pp)
   H+ [periplasm] + 3 Hydroxyphenylacetic acid [periplasm] → H+ [cytosol] + 3 Hydroxyphenylacetic acid [cytosol]
   Genes: WP_086967215.1 or WP_086969839.1 or WP_086971039.1

2. HPA monooxygenase (3HPAOX), EC 1.14.14.9
   H+ + NADH + O2 + 3 Hydroxyphenylacetic acid → H2O + NAD+ + 3-4-Dihydroxyphenylacetate  (cytosol)
   Genes: WP_086972536.1 and WP_086972538.1

3. Phenylacetic acid transport via outer membrane porin (PACt1)
   Phenylacetic acid [extracellular space] ⇌ Phenylacetic acid [periplasm]
   Genes: WP_086966624.1

Genes: WP_086967215.1, WP_086969839.1, WP_086971039.1, WP_086972536.1, WP_086972538.1, WP_086966624.1